Organism: Fulvimarina pelagi HTCC2506. Proteins placed by automatic annotation (unreviewed entries).

Sub-pathway: isocitrate from oxaloacetate
Step 1 of 2: citrate synthase (unknown stereospecificity) (EC 2.3.3.16); citrate (Si)-synthase (EC 2.3.3.1). Genes: FP2506_15554 (Q0G3G9)
  oxaloacetate + acetyl-CoA + H2O = citrate + CoA + H(+) [RHEA:16845]
Step 2 of 2: aconitate hydratase (EC 4.2.1.3); 2-methylisocitrate dehydratase (EC 4.2.1.99). Genes: FP2506_10511 (Q0G4Z4)
  citrate = D-threo-isocitrate [RHEA:10336]
  (2S,3R)-3-hydroxybutane-1,2,3-tricarboxylate = 2-methyl-cis-aconitate + H2O [RHEA:17941]

Sub-pathway: succinate from succinyl-CoA (ligase route)
Step 1 of 1: succinate--CoA ligase (ADP-forming) (EC 6.2.1.5); succinate--CoA ligase (GDP-forming) (EC 6.2.1.4). Genes: sucD (FP2506_03840, Q0FZF0), sucD (FP2506_00900, Q0G2B7)
  succinate + ATP + CoA = succinyl-CoA + ADP + phosphate [RHEA:17661]
  GTP + succinate + CoA = succinyl-CoA + GDP + phosphate [RHEA:22120]
Step 1 of 1: succinate--CoA ligase (ADP-forming) (EC 6.2.1.5); succinate--CoA ligase (GDP-forming) (EC 6.2.1.4); malate--CoA ligase (EC 6.2.1.9). Genes: sucC (FP2506_03830, Q0FZF2), sucC (FP2506_00905, Q0G2B6)
  succinate + ATP + CoA = succinyl-CoA + ADP + phosphate [RHEA:17661]
  GTP + succinate + CoA = succinyl-CoA + GDP + phosphate [RHEA:22120]
  (S)-malate + ATP + CoA = (S)-malyl-CoA + ADP + phosphate [RHEA:26193]

Sub-pathway: fumarate from succinate (eukaryal route)
Step 1 of 1: succinate dehydrogenase (EC 1.3.5.1). Genes: FP2506_05091 (Q0FZL4), sdhB (FP2506_02764, Q0G0I0)
  a quinone + succinate = fumarate + a quinol [RHEA:40523]

Sub-pathway: (S)-malate from fumarate
Step 1 of 1: fumarate hydratase (EC 4.2.1.2). Genes: fumC (FP2506_06366, Q0G7C3)
  (S)-malate = fumarate + H2O [RHEA:12460]

Not placed at a step:
Other members. Genes: FP2506_05086 (Q0FZL5)

Pathway: tricarboxylic acid cycle (carbohydrate metabolism) in Fulvimarina pelagi HTCC2506.
